coumarin biosynthesis (via 2-coumarate)

Organism: Cannabis sativa Purple Kush
Source: Csativa_pkCyc enzyme list, placed on PMN pathways by enzyme name (computationally predicted pathway/genome database)

Identifier: PWY-5176
Pathway class: Coumarins Biosynthesis
Linked pathways: trans-cinnamate -> phenylpropanoid biosynthesis, initial reactions
Evidence in the reference record: experimental
References: PMID 15579073, 16472213, 15579072, 4153528, 13917373, 16661155, 14458750, 13753452, 5921806, 16656000, 5836500, 16662108, 13673026

Summary (from the reference record of this pathway):
ARACYC The presence of this pathway in Arabidopsis has been inferred based on the observation of o- and p-coumarate in Arabidopsis metabolite profilies (Sumner, personal communication). METACYC General background: A widespread group of phenolics in plants termed coumarins constitute lactones of phenylpropanoids with a 2H-benzopyran-2-one nucleus. At least 1000 natural occurring coumarins, among them about 300 simple coumarins have been found in many families of higher plants with an especially high number of structural variations encountered in the Apiaceae. The biosynthesis of the simplest member described in this pathway, i.e. coumarin represents both the specific compound and serves as an eponym of the entire compound class. Coumarin belongs to the most common coumarins in plants. The numerous pharmacological and physiological effects of coumarin and its more complex derivatives such as the furanocoumarins and prenylated coumarins have drawn significant interest of researchers across different scientific areas. Coumarins are known to exhibit anti-inflammatory as well as antioxidant activities and often serve as model compounds for synthetic drugs [PMID 15579073] [PMID 16472213]. Moreover, extensive research into their pharmacological and therapeutic properties for many years has resulted in the acknowledgment of their therapeutic role in the treatment of cancer [PMID 15579072]. About the pathway: In contrast to most of the coumarins, which are biosynthesized through 4-coumaric acid and umbelliferone, the formation of coumarin occurs via 2-coumaric acid [PMID 4153528]. In general phenylalanine and trans-cinnamic acid are considered the precursor for the coumarin biosynthesis but Stoker [PMID 13917373] also reported the formation of coumarin from cis-cinnamic acid. Although free coumarin is found in small amounts in plants their β-glucoside(s) is the predominant accumulating compound. The corresponding glucosyltransferase has been partially purified from and characterized in Melilotus alba [PMID 16661155]. Interestingly, the formed trans-2-coumarate β-D-glucoside was not accepted as substrate for the subsequent β-glucosidase reaction. The enzyme only catalyzed the cis-isomer, i.e. coumarinic acid β-D-glucoside (also referred to as bound coumarin - [PMID 14458750]) forming coumarinate [PMID 13753452]. The way the isomerization occurs is not entirely resolved. While there is strong evidence that the trans-cis isomerization occurs spontaneously by means of UV-light [PMID 5921806] [PMID 16656000] the existence of a light-induced isomerase enzyme system has not been ruled out. Stoker [PMID 5836500] presented evidence for the involvement of an isomerase system in this process and found that plants kept in daylight or in the dark did not significantly differ with regard to the amount of coumarin. The last step of the pathway is the spontaneous lactonization of coumarinate forming coumarin. The typical 'hay' smell of coumarin is only found when plants are wounded. It has been established that the glucosylated coumarins accumulate in the vacuole while the β-glucosidase is located to the extraplasmatic space [PMID 16662108]. Hence, the physical contact of the enzyme and its substrate (coumarin glucosides) only occurs after the breakup of the cell and its organelles. Coumarin itself is not a dead end product but is rather readily further metabolized [PMID 13673026].

Reaction steps:
1. H+ + trans-cinnamate + dioxygen + NADPH => H2O + NADP+ + 2-coumarate (EC 1.14.13.14; TRANS-CINNAMATE-2-MONOOXYGENASE-RXN)
   no enzyme is linked to this step in the database
2. UDP-α-D-glucose + 2-coumarate => H+ + trans-β-D-glucosyl-2-hydroxycinnamate + UDP (EC 2.4.1.114; 2.4.1.114-RXN)
   enzyme: o-coumarate glucosyltransferase, encoded by PK07254.1
3. trans-β-D-glucosyl-2-hydroxycinnamate => cis-β-D-glucosyl-2-hydroxycinnamate (EC 5.2.1; RXN-8035)
   no enzyme is linked to this step in the database
4. cis-β-D-glucosyl-2-hydroxycinnamate + H2O => coumarinate + D-glucopyranose (EC 3.2.1.21; RXN-8036)
   no enzyme is linked to this step in the database
5. H+ + coumarinate => coumarin + H2O (RXN-8037; spontaneous)

Genes (1): PK07254.1
